Pathway: Sulfur relay system - Molothrus aeneus (bronzed cowbird)
KEGG pathway maen04122
Organism: Molothrus aeneus (bronzed cowbird) (Eukaryotes > Animals > Birds > Passeriformes)
Derived from the reference map by orthology, which does not show that the pathway is active here.
Only part of this genome's gene assignments is listed here.
Class: Genetic Information Processing > Folding, sorting and degradation

Ubiquitin and ubiquitin-like proteins (Ubls) are signalling messengers that control many cellular functions, such as cell proliferation, apoptosis, and DNA repair. It is suggested that Ub-protein modification evolved from prokaryotic sulfurtransfer systems. Molybdenum cofactor (Moco) and thiamin are sulfur-containing cofactors whose biosynthesis includes a key sulfur transfer step that uses unique sulfur carrier proteins, MoaD and ThiS. Ubiquitin, MoaD, and ThiS are all structurally related proteins whose C-termini are activated through adenylation by homologous E1-like enzymes. s2T biosynthesis may share similar chemistry with Moco and thiamin synthesis. In Saccharomyces cerevisiae, Urm1 and Uba4 function as part of a ubl protein conjugation system, though they have sequence homology to bacterial sulfur-transfer enzymes and the ability to function in sulfur transfer.

Interactions and regulation (reference wiring, genes placed by orthology):
* NFS1 activates MOCS3.
* URM1 activates MOCS3.
* 136569312 [MOCS2B] binds MOCS3 and 136569313 [MOCS2A].

Genes:
* 136569312: molybdopterin synthase catalytic subunit [K03635; EC 2.8.1.12]
* NFS1 (136563738): cysteine desulfurase [K04487; EC 2.8.1.7]
* MOCS3 (136563881): adenylyltransferase and sulfurtransferase [K11996; EC 2.7.7.80, 2.8.1.11]
* URM1 (136564575): ubiquitin related modifier 1 [K12161]
* CTU2 (136561258): cytoplasmic tRNA 2-thiolation protein 2 [K14169]
* 136569313: molybdopterin synthase sulfur carrier subunit [K21232]
